Organism: Alcanivorax hongdengensis A-11-3. Proteins placed by automatic annotation (unreviewed entries).

Sub-pathway: isocitrate from oxaloacetate
Step 1 of 2: citrate synthase (unknown stereospecificity) (EC 2.3.3.16); citrate (Si)-synthase (EC 2.3.3.1). Genes: gltA (A11A3_06270, L0WG66)
  oxaloacetate + acetyl-CoA + H2O = citrate + CoA + H(+) [RHEA:16845]
Step 1 of 2: citrate synthase (unknown stereospecificity) (EC 2.3.3.16); citrate (Si)-synthase (EC 2.3.3.1); 2-methylcitrate synthase (EC 2.3.3.5). Genes: A11A3_10626 (L0WDA3)
  oxaloacetate + acetyl-CoA + H2O = citrate + CoA + H(+) [RHEA:16845]
  propanoyl-CoA + oxaloacetate + H2O = (2S,3S)-2-methylcitrate + CoA + H(+) [RHEA:23780]
Step 2 of 2: aconitate hydratase (EC 4.2.1.3). Genes: A11A3_11913 (L0WDD5)
  citrate = D-threo-isocitrate [RHEA:10336]
Step 2 of 2: aconitate hydratase (EC 4.2.1.3); 2-methylisocitrate dehydratase (EC 4.2.1.99). Genes: A11A3_06590 (L0WDV2)
  citrate = D-threo-isocitrate [RHEA:10336]
  (2S,3R)-3-hydroxybutane-1,2,3-tricarboxylate = 2-methyl-cis-aconitate + H2O [RHEA:17941]

Sub-pathway: succinate from succinyl-CoA (ligase route)
Step 1 of 1: succinate--CoA ligase (ADP-forming) (EC 6.2.1.5); succinate--CoA ligase (GDP-forming) (EC 6.2.1.4). Genes: sucD (A11A3_06315, L0WCU2), sucC (A11A3_06310, L0WDG7)
  succinate + ATP + CoA = succinyl-CoA + ADP + phosphate [RHEA:17661]
  GTP + succinate + CoA = succinyl-CoA + GDP + phosphate [RHEA:22120]

Sub-pathway: fumarate from succinate (eukaryal route)
Step 1 of 1: succinate dehydrogenase (EC 1.3.5.1). Genes: sdhA (A11A3_06285, L0WDG2)
  a quinone + succinate = fumarate + a quinol [RHEA:40523]

Sub-pathway: (S)-malate from fumarate
Step 1 of 1: fumarate hydratase (EC 4.2.1.2). Genes: fumC (A11A3_14657, L0W8H0)
  (S)-malate = fumarate + H2O [RHEA:12460]

Not placed at a step:
Other members. Genes: A11A3_06280 (L0WF80)

Pathway: tricarboxylic acid cycle (carbohydrate metabolism) in Alcanivorax hongdengensis A-11-3.
